EMBL GEMs Clostridium puniceum DSM 2619: Glycerolipid metabolism
Organism: Clostridium puniceum DSM 2619
3 reactions and 4 genes.
The model file names no subsystems; reactions are grouped by the subsystem or pathway that their identifiers have in BiGG, VMH, KEGG or MetaCyc, so a group may be only a fragment of its pathway.

1. Alcohol dehydrogenase  glycerol  NADP, EC 1.1.1.72
   D-Glyceraldehyde + H+ + Nicotinamide adenine dinucleotide phosphate - reduced -> Glycerol + Nicotinamide adenine dinucleotide phosphate  (cytosol)
   Genes: WP_077845855.1

2. Dihydroxyacetone kinase, EC 2.7.1.29
   ATP + Dihydroxyacetone -> ADP + Dihydroxyacetone phosphate + H+  (cytosol)
   Genes: WP_077848927.1

3. D-Glyceraldehyde dehydrogenase, EC 1.2.1.3
   D-Glyceraldehyde + H2O + Nicotinamide adenine dinucleotide -> (R)-Glycerate + 2 H+ + Nicotinamide adenine dinucleotide - reduced  (cytosol)
   Genes: WP_077846292.1 or WP_077848016.1